Valine, leucine and isoleucine degradation in Methylobacterium sp. 4-46
Subsystem of KBase model GCF_000019365.1, a genome-scale metabolic model of Methylobacterium sp. 4-46. It holds 19 reactions and 34 genes.
The model file names no subsystems; reactions are grouped by the subsystem or pathway that their identifiers have in BiGG, VMH, KEGG or MetaCyc, so a group may be only a fragment of its pathway.

- ATP + Propionyl-CoA + H2CO3 <=> ADP + Phosphate + H+ + D-methylmalonyl-CoA in the cytosol. Propanoyl-CoA:carbon-dioxide ligase (ADP-forming) (EC 6.4.1.3), encoded by M446_RS27315 and M446_RS18285. KEGG R01859.
- L-methylmalonyl-CoA <=> D-methylmalonyl-CoA in the cytosol. Methylmalonyl-CoA epimerase (EC 5.1.99.1), encoded by M446_RS21345 and M446_RS21100. KEGG R02765.
- NAD + 2-methyl-3-hydroxy-butyryl-CoA <=> NADH + H+ + 2-Methylacetoacetyl-CoA in the cytosol. (2S,3S)-3-hydroxy-2-methylbutanoyl-CoA:NAD+ oxidoreductase (EC 1.1.1.178, 1.1.1.35), encoded by M446_RS09620 and M446_RS22260 and M446_RS04320 and M446_RS01130 and M446_RS15800 and M446_RS15720 and M446_RS21590. KEGG R04203.
- Acetyl-CoA + Propionyl-CoA <=> CoA + 2-Methylacetoacetyl-CoA in the cytosol. acetyl-CoA:propanoyl-CoA 2-C-acetyltransferase (EC 2.3.1.16, 2.3.1.9), encoded by M446_RS01135 and M446_RS15710 and M446_RS11435 and M446_RS31950. KEGG R00927.
- Dihydrolipoamide + Isobutyryl-CoA <=> CoA + S-(2-Methylpropionyl)-dihydrolipoamide in the cytosol. 2-methylpropanoyl-CoA:enzyme N6-(dihydrolipoyl)lysine S-(2-methylpropanoyl)transferase (EC 2.3.1.168), encoded by M446_RS21890. KEGG R02662.
- 2-Oxoglutarate + L-Isoleucine <=> L-Glutamate + 3MOP in the cytosol. L-Isoleucine:2-oxoglutarate aminotransferase (EC 2.6.1.42), encoded by M446_RS26500 and M446_RS29065. KEGG R02199.
- 2-Oxoglutarate + L-Valine <=> L-Glutamate + 3-Methyl-2-oxobutanoate in the cytosol. L-Valine:2-oxoglutarate aminotransferase (EC 2.6.1.42, 2.6.1.6), encoded by M446_RS26500 and M446_RS29065. KEGG R01214.
- 2-Oxoglutarate + L-Leucine <=> L-Glutamate + 4MOP in the cytosol. L-Leucine:2-oxoglutarate aminotransferase (EC 2.6.1.42, 2.6.1.6, 2.6.1.67), encoded by M446_RS26500 and M446_RS29065. KEGG R01090.
- H2O + Methacrylyl-CoA <=> (S)-3-Hydroxyisobutyryl-CoA in the cytosol. (S)-3-Hydroxyisobutyryl-CoA hydro-lyase (EC 4.2.1.17), encoded by M446_RS22080 or (M446_RS08380 and M446_RS01130 and M446_RS22120 and M446_RS11300 and M446_RS16605 and M446_RS06335). KEGG R04224.
- H2O + (S)-3-Hydroxyisobutyryl-CoA => CoA + H+ + 3-Hydroxyisobutyrate in the cytosol. (S)-3-Hydroxyisobutyryl-CoA hydrolase (EC 3.1.2.4), encoded by M446_RS33100. KEGG R05064.
- 2-methyl-3-hydroxy-butyryl-CoA <=> H2O + Tiglyl-CoA in the cytosol. (2S,3S)-3-Hydroxy-2-methylbutanoyl-CoA hydro-liase (EC 4.2.1.17), encoded by (M446_RS08380 and M446_RS01130 and M446_RS22120 and M446_RS11300 and M446_RS16605 and M446_RS06335) or M446_RS15720. KEGG R04204.
- FADH2 + Tiglyl-CoA => FAD + H+ + 2-Methylbutyryl-CoA in the cytosol. Branched-chain acyl-CoA dehydrogenase (EC 1.3.99.12), encoded by M446_RS11800.
- Dihydrolipoamide + 2-Methylbutyryl-CoA <=> CoA + S-(2-Methylbutanoyl)-dihydrolipoamide-E in the cytosol. (S)-2-methylbutanoyl-CoA:enzyme N6-(dihydrolipoyl)lysine S-(2-methylbutanoyl)transferase (EC 2.3.1.168), encoded by M446_RS21890. KEGG R03174.
- FADH2 + Dimethylacryloyl-CoA => FAD + H+ + Isovaleryl-CoA in the cytosol. 3-Methylbutanoyl-CoA:(acceptor) 2,3-oxidoreductase (EC 1.3.8.4, 1.3.99.10, 1.3.99.3), encoded by M446_RS11035. KEGG R04095.
- Dihydrolipoamide + Isovaleryl-CoA <=> CoA + S-(3-Methylbutanoyl)-dihydrolipoamide-E in the cytosol. 3-methylbutanoyl-CoA:enzyme N6-(dihydrolipoyl)lysine S-(3-methylbutanoyl)transferase (EC 2.3.1.168), encoded by M446_RS21890. KEGG R04097.
- L-Alanine + 3-Oxo-2-methylpropanoate <=> Pyruvate + L-3-Amino-isobutyrate in the cytosol. L-Alanine:3-oxopropanoate aminotransferase (EC 2.6.1.18), encoded by M446_RS03720 and M446_RS15500 and M446_RS18300 and M446_RS18530. KEGG R04187.
- L-methylmalonyl-CoA <=> Succinyl-CoA in the cytosol. (R)-Methylmalonyl-CoA CoA-carbonylmutase (EC 5.4.99.2), encoded by M446_RS14565. KEGG R00833.
- ATP + H2CO3 + Dimethylacryloyl-CoA <=> ADP + Phosphate + H+ + 3-Methylglutaconyl-CoA in the cytosol. 3-Methylcrotonoyl-CoA:carbon-dioxide ligase (ADP-forming) (EC 6.4.1.4), encoded by M446_RS11025 or M446_RS11030. KEGG R04138.
- HMG-CoA => H2O + 3-Methylglutaconyl-CoA in the cytosol. (S)-3-Hydroxy-3-methylglutaryl-CoA hydro-lyase (trans-3-methylglutaconyl-CoA-forming) (EC 4.2.1.18), no gene assigned. KEGG R02085.

Genes: M446_RS33100, M446_RS11800, M446_RS27315, M446_RS18285, M446_RS09620, M446_RS22260, M446_RS04320, M446_RS01130, M446_RS15800, M446_RS15720, M446_RS21590, M446_RS21890, M446_RS26500, M446_RS29065, M446_RS22080, M446_RS08380, M446_RS22120, M446_RS11300, M446_RS16605, M446_RS06335, M446_RS21345, M446_RS21100, M446_RS11035, M446_RS03720, M446_RS15500, M446_RS18300, M446_RS18530, M446_RS14565, M446_RS11025, M446_RS11030, M446_RS01135, M446_RS15710, M446_RS11435, M446_RS31950